A KEGG organism pathway
Organism: Thiocapsa bogorovii (Prokaryotes > Bacteria > other Gammaproteobacteria > Thiocapsa)
Projected from a reference pathway through KEGG orthologs, so not all of it need apply to this organism.

Reaction sequence 1
1) UDP-glucose => UDP-glucuronate. UDP-glucose + H2O + 2 NAD+ <=> UDP-glucuronate + 2 NADH + 2 H+ (R00286, EC 1.1.1.22). Catalysed by UDPglucose 6-dehydrogenase: LT988_20355.
2) UDP-glucuronate <=> UDP-D-galacturonate (R01385, EC 5.1.3.6). Catalysed by UDP-glucuronate 4-epimerase: LT988_01875.

This pathway is Ascorbate and aldarate metabolism - Thiocapsa bogorovii.
KEGG pathway tbog00053
Class: Metabolism > Carbohydrate metabolism

Modules complete in this genome
* UDP-GlcA/GalA biosynthesis, UDP-Glc => UDP-GlcA => UDP-GalA (M00999)
